Organism: Patagioenas fasciata monilis. Proteins placed by automatic annotation (unreviewed entries).

Member: sulfite oxidase (EC 1.8.3.1). Genes: AV530_008470 (A0A1V4JK86)
  sulfite + O2 + H2O = sulfate + H2O2 [RHEA:24600]

Pathway: sulfur metabolism (energy metabolism) in Patagioenas fasciata monilis.
